Organism: Glycine max
Source: MapMan bin assignment (PLAZA 5.0)

Genes assigned to this bin (15):
Glyma.01G205451, LOC100527115, LOC100779758, LOC100781793, LOC100801592, LOC100808717, LOC100814766, LOC100819551, LOC102660077, LOC102664993, LOC102666576, LOC102668397, LOC102669645, LOC106795242, LOC112998382

MapMan bin: Cell wall organisation > cell wall proteins > hydroxyproline-rich glycoprotein activities > arabinogalactan-protein activities > classical arabinogalactan protein
Identifier: 21.4.1.1.1
Parent bin: Cell wall organisation > cell wall proteins > hydroxyproline-rich glycoprotein activities > arabinogalactan-protein activities
